A KEGG organism pathway
Organism: Pandoraea pnomenusa RB38 (Prokaryotes > Bacteria > Betaproteobacteria > Pandoraea)
Derived from the reference map by orthology, which does not show that the pathway is active here.

[Genes]
  DA70_19005: D-alanine--D-alanine ligase [K01921; EC 6.3.2.4]
  DA70_05380: alanine racemase [K01775; EC 5.1.1.1]
  DA70_18975: UDP-N-acetylmuramoyl-tripeptide--D-alanyl-D-alanine ligase [K01929; EC 6.3.2.10]
  DA70_18980: phospho-N-acetylmuramoyl-pentapeptide-transferase [K01000; EC 2.7.8.13]
  DA70_18995: UDP-N-acetylglucosamine--N-acetylmuramyl-(pentapeptide) pyrophosphoryl-undecaprenol N-acetylglucosamine transferase [K02563; EC 2.4.1.227]

Name of this pathway: Vancomycin resistance - Pandoraea pnomenusa RB38
KEGG pathway ppno01502
Class: Human Diseases > Drug resistance: antimicrobial
